Tetrahydrofolate biosynthesis in Halopseudomonas litoralis

Class: Cofactor biosynthesis. Proteins placed by automatic annotation (unreviewed entries).

Sub-pathway: 2-amino-4-hydroxy-6-hydroxymethyl-7,8-dihydropteridine diphosphate from 7,8-dihydroneopterin triphosphate
Step 3 of 4: dihydroneopterin aldolase (EC 4.1.2.25); 7,8-dihydroneopterin epimerase (EC 5.1.99.8). Genes: SAMN05216198_2820 (A0A1H1V6A5)
  7,8-dihydroneopterin = 6-hydroxymethyl-7,8-dihydropterin + glycolaldehyde [RHEA:10540]
  7,8-dihydroneopterin = 7,8-dihydromonapterin [RHEA:45328]

Sub-pathway: 7,8-dihydrofolate from 2-amino-4-hydroxy-6-hydroxymethyl-7,8-dihydropteridine diphosphate and 4-aminobenzoate
Step 1 of 2: dihydropteroate synthase (EC 2.5.1.15). Genes: SAMN05216198_0048 (A0A1H1L2J4)
  (7,8-dihydropterin-6-yl)methyl diphosphate + 4-aminobenzoate = 7,8-dihydropteroate + diphosphate [RHEA:19949]
Step 2 of 2: tetrahydrofolate synthase (EC 6.3.2.17); dihydrofolate synthase (EC 6.3.2.12). Genes: SAMN05216198_1881 (A0A1H1RYV7)
  (6S)-5,6,7,8-tetrahydrofolyl-(gamma-L-Glu)(n) + L-glutamate + ATP = (6S)-5,6,7,8-tetrahydrofolyl-(gamma-L-Glu)(n+1) + ADP + phosphate + H(+) [RHEA:10580]
  7,8-dihydropteroate + L-glutamate + ATP = 7,8-dihydrofolate + ADP + phosphate + H(+) [RHEA:23584]
  (6R)-5,10-methylenetetrahydrofolyl-(gamma-L-Glu)(n) + L-glutamate + ATP = (6R)-5,10-methylenetetrahydrofolyl-(gamma-L-Glu)(n+1) + ADP + phosphate + H(+) [RHEA:51912]
  10-formyltetrahydrofolyl-(gamma-L-Glu)(n) + L-glutamate + ATP = 10-formyltetrahydrofolyl-(gamma-L-Glu)(n+1) + ADP + phosphate + H(+) [RHEA:51904]

Sub-pathway: 5,6,7,8-tetrahydrofolate from 7,8-dihydrofolate
Step 1 of 1: dihydrofolate reductase (EC 1.5.1.3). Genes: SAMN05216198_2703 (A0A1H1UU09)
  (6S)-5,6,7,8-tetrahydrofolate + NADP(+) = 7,8-dihydrofolate + NADPH + H(+) [RHEA:15009]

Not placed at a step:
Other members. Genes: SAMN05216198_0070 (A0A1H1L3X8), SAMN05216198_2819 (A0A1H1V638)
